A KEGG organism pathway
Organism: Desulfitobacterium nosdiversum (Prokaryotes > Bacteria > Clostridia > Desulfitobacterium)
Projected from a reference pathway through KEGG orthologs, so not all of it need apply to this organism.
Only part of this genome's gene assignments is listed here.

[Reactions]
  GTP => (8S)-3',8-Cyclo-7,8-dihydroguanosine 5'-triphosphate. GTP + S-Adenosyl-L-methionine + Reduced acceptor <=> (8S)-3',8-Cyclo-7,8-dihydroguanosine 5'-triphosphate + 5'-Deoxyadenosine + L-Methionine + Acceptor (R09394, EC 4.1.99.22). Catalysed by GTP 3',8-cyclase: moaA (ACHOLT_02835).
  (8S)-3',8-Cyclo-7,8-dihydroguanosine 5'-triphosphate => Precursor Z. (8S)-3',8-Cyclo-7,8-dihydroguanosine 5'-triphosphate + H2O <=> Precursor Z + Diphosphate (R11372, EC 4.6.1.17). Catalysed by cyclic pyranopterin monophosphate synthase: moaC (ACHOLT_18395).

Name of this pathway: Folate biosynthesis - Desulfitobacterium nosdiversum
KEGG pathway dns00790
Class: Metabolism > Metabolism of cofactors and vitamins
